Galactose metabolism in Vibrio ezurae NBRC 102218

Class: Carbohydrate metabolism. Proteins placed by automatic annotation (unreviewed entries).

Member: UDP-glucose 4-epimerase (EC 5.1.3.2). Genes: galE (VEZ01S_23_00400, U3CPL1)
  UDP-alpha-D-glucose = UDP-alpha-D-galactose [RHEA:22168]
